Dimethylallyl diphosphate biosynthesis in Streptomyces dysideae

Class: Isoprenoid biosynthesis. Proteins placed by automatic annotation (unreviewed entries).

Sub-pathway: dimethylallyl diphosphate from (2E)-4-hydroxy-3-methylbutenyl diphosphate
Step 1 of 1: 4-hydroxy-3-methylbut-2-enyl diphosphate reductase (EC 1.17.7.4). Genes: ispH (AQJ91_06815, A0A101V3J5)
  dimethylallyl diphosphate + 2 oxidized [2Fe-2S]-[ferredoxin] + H2O = (2E)-4-hydroxy-3-methylbut-2-enyl diphosphate + 2 reduced [2Fe-2S]-[ferredoxin] + 2 H(+) [RHEA:24825]
  isopentenyl diphosphate + 2 oxidized [2Fe-2S]-[ferredoxin] + H2O = (2E)-4-hydroxy-3-methylbut-2-enyl diphosphate + 2 reduced [2Fe-2S]-[ferredoxin] + 2 H(+) [RHEA:24488]

Sub-pathway: dimethylallyl diphosphate from isopentenyl diphosphate
Step 1 of 1: isopentenyl-diphosphate Delta-isomerase (EC 5.3.3.2). Genes: idi (AQJ91_20610, A0A101UYV1)
  isopentenyl diphosphate = dimethylallyl diphosphate [RHEA:23284]
